Pentose phosphate pathway in Streptomyces zhaozhouensis

Class: Carbohydrate degradation. Proteins placed by automatic annotation (unreviewed entries).

Sub-pathway: D-glyceraldehyde 3-phosphate and beta-D-fructose 6-phosphate from D-ribose 5-phosphate and D-xylulose 5-phosphate (non-oxidative stage)
Step 2 of 3: transaldolase (EC 2.2.1.2). Genes: tal (SAMN06297387_101136, A0A286DIH3)
  D-sedoheptulose 7-phosphate + D-glyceraldehyde 3-phosphate = D-erythrose 4-phosphate + beta-D-fructose 6-phosphate [RHEA:17053]

Sub-pathway: D-ribulose 5-phosphate from D-glucose 6-phosphate (oxidative stage)
Step 1 of 3: glucose-6-phosphate dehydrogenase (NADP(+)) (EC 1.1.1.49); glucose-6-phosphate dehydrogenase [NAD(P)(+)] (EC 1.1.1.363). Genes: zwf (SAMN06297387_101137, A0A286DID8), zwf (SAMN06297387_12318, A0A286E4A8)
  D-glucose 6-phosphate + NADP(+) = 6-phospho-D-glucono-1,5-lactone + NADPH + H(+) [RHEA:15841]
Step 2 of 3: 6-phosphogluconolactonase (EC 3.1.1.31). Genes: pgl (SAMN06297387_101139, A0A286DI72)
  6-phospho-D-glucono-1,5-lactone + H2O = 6-phospho-D-gluconate + H(+) [RHEA:12556]
Step 3 of 3: phosphogluconate dehydrogenase (NADP(+)-dependent, decarboxylating) (EC 1.1.1.44). Genes: SAMN06297387_105154 (A0A286DUL1)
  6-phospho-D-gluconate + NADP(+) = D-ribulose 5-phosphate + CO2 + NADPH [RHEA:10116]
